Central Metabolism in Arsenicicoccus bolidensis DSM 15745
Subsystem of EMBL GEMs Arsenicicoccus bolidensis DSM 15745, a genome-scale metabolic model of Arsenicicoccus bolidensis DSM 15745. It holds 6 reactions and 12 genes.
The model file names no subsystems; reactions are grouped by the subsystem or pathway that their identifiers have in BiGG, VMH, KEGG or MetaCyc, so a group may be only a fragment of its pathway.

1. Gamma-hydroxybutyrate dehydrogenase (NADPH), EC 1.1.1.-, 1.1.1.
   H+ + NADPH + Succinic semialdehyde <-> Gamma-hydroxybutyrate + NADP+  (cytosol)
   Genes: WP_029210509.1

2. Isobutyryl-CoA mutase, EC 5.4.99.13
   Butanoyl-CoA <-> Isobutyryl-CoA  (cytosol)
   Genes: WP_029212077.1 and WP_034253744.1

3. Inositol 2-dehydrogenase, EC 1.1.1.18
   Myo-Inositol + NAD+ -> H+ + NADH + 2-Inosose  (cytosol)
   Genes: WP_029212007.1 or WP_029212018.1 or WP_084412377.1

4. 3-oxoacid CoA-transferase (Succinyl-CoA: acetoacetate), EC 2.8.3.5
   Acetoacetate + Succinyl-CoA -> Acetoacetyl-CoA + Succinate  (cytosol)
   Genes: WP_029211659.1 and WP_029211660.1

5. Fumarate reductase / succinate dehydrogenase (irreversible) (periplasmic, membrane potential dissipating)
   Menaquinone 8 [cytosol] + Succinate [cytosol] + 2 H+ [periplasm] -> Fumarate [cytosol] + 2 H+ [cytosol] + Menaquinol 8 [cytosol]
   Genes: WP_029211868.1 and WP_029211869.1 and WP_084412798.1

6. Pyruvate,phosphate dikinase., EC 2.7.9.1
   ATP + Phosphate + Pyruvate -> AMP + H+ + Phosphoenolpyruvate + Diphosphate  (cytosol)
   Genes: WP_029210016.1